[NiFe] hydrogenase maturation in Thermodesulfitimonas autotrophica

Class: Protein modification. Proteins placed by automatic annotation (unreviewed entries).

Member. Genes: EDD75_0928 (A0A3N5ANB0)
  C-terminal L-cysteinyl-[HypE protein] + carbamoyl phosphate + ATP + H2O = C-terminal S-carboxamide-L-cysteinyl-[HypE protein] + AMP + phosphate + diphosphate + H(+) [RHEA:55636]
